SPOP-mediated proteasomal degradation of PD-L1(CD274)

Organism: Gallus gallus
Source: Reactome R-GGA-9929491

Inferred computationally, by protein orthology, from the curated human pathway; names of forms and residue numbers follow that pathway's proteins.

Parent pathway: Regulation of PD-L1(CD274) Post-translational modification

Evidence (PubMed): 29160310

Steps (the source gives no order; links and order are inferred where one step's product is used by another):

Step 1: p-S6-SPOP binds YWHAG
Inputs: SPOP + YWHAG
Outputs: p-S6-SPOP:YWHAG
Compartment: cytosol
Where:
  p-S6-SPOP:YWHAG = complex of SPOP, YWHAG
Evidence (PubMed): 29160310
Leads to: step 2

Step 2: SPOP:CUL3:RBX1 binds to CD274
Inputs: CD274 [endoplasmic reticulum membrane] + SPOP:CUL3:RBX1 [cytosol]
Outputs: SPOP:CUL3:RBX1:CD274 [cytosol]
Negative regulators: p-S6-SPOP:YWHAG [cytosol] | phospho-CD274 {O-phospho-L-threonine at 285, O-phospho-L-threonine at 290} [endoplasmic reticulum membrane]
Where:
  SPOP:CUL3:RBX1 = complex of 2 CUL3, 2 RBX1, SPOP dimer
  SPOP dimer = complex of 2 SPOP
  SPOP:CUL3:RBX1:CD274 = complex of CD274, SPOP:CUL3:RBX1
Evidence (PubMed): 29160310, 36198437, 35385574
Leads to: step 3

Step 3: CD274 ubiquitination by SPOP:CUL3:RBX1 complex
Inputs: 3 ubiquitin + SPOP:CUL3:RBX1:CD274
Outputs: polyUb-PDL1:SPOP:CUL3:RBX1
Compartment: cytosol
Catalysed by: SPOP:CUL3:RBX1:CD274, ubiquitin protein ligase activity (active unit: SPOP:CUL3:RBX1) (EC 2.3.2.-)
Where:
  ubiquitin = any of UBA52(1-76), ubiquitin (RPS27A), RPS27A(1-76)
  polyUb-PDL1:SPOP:CUL3:RBX1 = complex of ubiquitin, SPOP:CUL3:RBX1:CD274
Evidence (PubMed): 29160310, 36198437
Leads to: step 4

Step 4: SPOP-mediated degradation of CD274 by 26S Proteosome
Inputs: polyUb-PDL1:SPOP:CUL3:RBX1
Outputs: 3 ubiquitin + SPOP:CUL3:RBX1
Compartment: cytosol
Catalysed by: 26S proteasome, endopeptidase activity
Where:
  26S proteasome = complex of 19S regulatory particle, 20S core particle
  19S regulatory particle = complex of 19S RP base, 19S RP lid
  19S RP base = complex of PSMC4:PSMC5, PSMC3:PSMC6, PSMD1, PSMC2:PSMC1:PSMD2, ADRM1
  PSMC4:PSMC5 = complex of Ghost homologue of PSMC4, PSMC5
  PSMC3:PSMC6 = complex of PSMC3, PSMC6
  PSMC2:PSMC1:PSMD2 = complex of PSMC2:PSMC1, PSMD2
  PSMC2:PSMC1 = complex of PSMC2 (RCJMB04_2j13), PSMC1
  19S RP lid = complex of 19S RP lid particle 2, PSMD8
  19S RP lid particle 2 = complex of 19S RP Lid Module 1, 19S RP lid particle 3
  19S RP Lid Module 1 = complex of PSMD7:PSMD12:PSMD13:PSMD14, PSMD11
  PSMD7:PSMD12:PSMD13:PSMD14 = complex of PSMD7, PSMD12, PSMD13, PSMD14
  19S RP lid particle 3 = complex of PSMD3, Ghost homologue of SEM1, PSMD6
  20S core particle = complex of 2 20S CP outer ring, 2 20S CP inner ring
  20S CP outer ring = complex of PSMA7, PSMA2, PSMA3 (RCJMB04_6b22), PSMA6, PSMA5, PSMA1, Ghost homologue of PSMA4
  20S CP inner ring = complex of Ghost homologue of PSMB3, PSMB1, cpsmb7, Ghost homologue of PSMB6, Ghost homologue of PSMB5, Ghost homologue of PSMB2, PSMB4
Evidence (PubMed): 29160310, 36198437
Leads to: step 2

Participating genes (32): ADRM1, CD274, CUL3, PSMA1, PSMA2, PSMA5, PSMA6, PSMA7, PSMB1, PSMB4, PSMC1, PSMC3, PSMC5, PSMC6, PSMD1, PSMD11, PSMD12, PSMD13, PSMD14, PSMD2, PSMD3, PSMD6, PSMD7, PSMD8, RBX1, RCJMB04_2j13, RCJMB04_6b22, RPS27A, SPOP, UBA52, YWHAG, cpsmb7